UDP-alpha-D-glucuronate biosynthesis in Paracoccus laeviglucosivorans

Class: Nucleotide-sugar biosynthesis. Proteins placed by automatic annotation (unreviewed entries).

Sub-pathway: UDP-alpha-D-glucuronate from UDP-alpha-D-glucose
Step 1 of 1: UDP-glucose 6-dehydrogenase (EC 1.1.1.22). Genes: SAMN06265221_1232 (A0A521FI06)
  UDP-alpha-D-glucose + 2 NAD(+) + H2O = UDP-alpha-D-glucuronate + 2 NADH + 3 H(+) [RHEA:23596]
